GMP biosynthesis in Aphanomyces invadans

Class: Purine metabolism. Proteins placed by automatic annotation (unreviewed entries).

Other members. Genes: DYB32_002673 (A0A418B2P0)
